One subsystem of Gut microbiome atlas model msp_0647, a genome-scale metabolic model of Clostridia bacterium UC5.1-2E3 (metagenomic species pangenome msp_0647): 13 reactions.
The model file names no subsystems; reactions are grouped by the subsystem or pathway that their identifiers have in BiGG, VMH, KEGG or MetaCyc, so a group may be only a fragment of its pathway.

1. L-2-Aminoadipate:2-oxoglutarate aminotransferase, EC 2.6.1.39
   2-Oxoglutarate + L-2-Aminoadipate <=> L-Glutamate + 2-Oxoadipate  (cytosol)

2. Acetyl-L,L-diaminopimelate aminotransferase, EC 2.6.1.-
   2-Oxoglutarate + N-acetyl-LL-2,6-diaminopimelate <=> L-Glutamate + L-2-Acetamido-6-oxopimelate  (cytosol)

3. N-Succinyl-L-2,6-diaminoheptanedioate:2-ocoglytarate, EC 2.6.1.17
   2-Oxoglutarate + N-Succinyl-L-2,6-diaminopimelate <=> L-Glutamate + N-Succinyl-L-2-amino-6-oxopimelate  (cytosol)

4. Acetyl-CoA:L-2,3,4,5-tetrahydrodipicolinate N2-acetyltransferase, EC 2.3.1.89
   H2O + Acetyl-CoA + tetrahydrodipicolinate <=> CoA + L-2-Acetamido-6-oxopimelate  (cytosol)

5. N6-Acetyl-LL-2,6-diaminoheptanedioate amidohydrolase, EC 3.5.1.47
   H2O + N-acetyl-LL-2,6-diaminopimelate => Acetate + LL-2,6-Diaminopimelate  (cytosol)

6. N-Succinyl-LL-2,6-diaminoheptanedioate amidohydrolase, EC 3.5.1.18
   H2O + N-Succinyl-L-2,6-diaminopimelate <=> Succinate + LL-2,6-Diaminopimelate  (cytosol)

7. LL-2,6-Diaminoheptanedioate 2-epimerase, EC 5.1.1.7
   LL-2,6-Diaminopimelate <=> meso-2,6-Diaminopimelate  (cytosol)

8. meso-2,6-diaminoheptanedioate:NADP+ oxidoreductase (deaminating), EC 1.4.1.16
   H2O + NADP + meso-2,6-Diaminopimelate <=> NADPH + NH3 + H+ + L-2-Amino-6-oxopimelate  (cytosol)

9. UDP-N-acetylmuramoyl-L-alanyl-D-glutamate:meso-2,6-, EC 6.3.2.13
   ATP + meso-2,6-Diaminopimelate + UDP-N-acetylmuramoyl-L-alanyl-D-glutamate => ADP + Phosphate + H+ + UDP-N-acetylmuramoyl-L-alanyl-D-gamma-glutamyl-meso-2-6-diaminopimelate  (cytosol)

10. UDP-N-acetylmuramoyl-L-alanyl-D-glutamyl-meso-2,6-, EC 6.3.2.10, 6.3.2.15
   ATP + Ala-Ala + UDP-N-acetylmuramoyl-L-alanyl-D-gamma-glutamyl-meso-2-6-diaminopimelate => ADP + Phosphate + H+ + UDP-N-acetylmuramoyl-L-alanyl-D-glutamyl-6-carboxy-L-lysyl-D-alanyl- D-alanine  (cytosol)

11. 2-Hydroxybutane-1,2,4-tricarboxylate hydro-lyase, EC 4.2.1.36, 4.2.1.79
   Homocitrate <=> H2O + cis-Homoaconitate  (cytosol)

12. Homoisocitrate hydro-lyase, EC 4.2.1.36
   Homoisocitrate <=> H2O + cis-Homoaconitate  (cytosol)

13. 2,3,4,5-Tetrahydrodipicolinate:NADP+ oxidoreductase, EC 1.3.1.26
   NADP + tetrahydrodipicolinate <=> NADPH + H+ + Dihydrodipicolinate  (cytosol)

Subsystem: Lysine biosynthesis